Polypeptide chain elongation in Vreelandella glaciei

Class: Protein biosynthesis. Proteins placed by automatic annotation (unreviewed entries).

Other members. Genes: efp (HZS80_00225, A0A7Z0RWI3)
